Exophiala_mesophila_CCFEE_6314_GCA_004011775.1-O--117.44078788644684 (zoey-rw/soil_microbe_GEMs): Propanoate metabolism
Organism: Exophiala mesophila
4 reactions.
The model file names no subsystems; reactions are grouped by the subsystem or pathway that their identifiers have in BiGG, VMH, KEGG or MetaCyc, so a group may be only a fragment of its pathway.

1. isopropanol dehydrogenase (NADP+) (1.1.1.80) (UF00268_C)
   Acetone + H+ + NADPH(4-) -> propan-2-ol + NADP(3-)  (cytosol)
   KEGG R01550

2. 3-oxopropanoate:NADP+ oxidoreductase (CoA-malonylating) (1.2.1.75) (UF00532_C)
   coenzyme A(4-) + malonate semialdehyde + NAD(1-) <-> 2 H+ + malonyl-CoA(5-) + NADH(2-)  (cytosol)
   KEGG R00740

3. propanoyl-CoA:formate C-propanoyltransferase (2.3.1.54) (UF01038_C)
   2-oxobutanoate + coenzyme A(4-) <-> formate + propionyl-CoA(4-)  (cytosol)
   KEGG R06987

4. acetoacetyl-CoA:acetate CoA-transferase (2.8.3.8) (UF01508_C)
   acetoacetate + acetyl-CoA(4-) <-> acetoacetyl-CoA(4-) + acetate  (cytosol)
   KEGG R01359